pyrimidine deoxyribonucleotides biosynthesis from CTP in Heterosigma akashiwo
Subsystem of 16bestgem Heterosigma akashiwo, a genome-scale metabolic model of Heterosigma akashiwo. It holds 8 reactions and 50 genes.

1. CTP diphosphohydrolase (RXN-12195)
   H2O + CTP => H+ + phosphate + CDP  (cytosol)
   Genes: H_akashiwo_Contig2539_3_1 and H_akashiwo_Contig630_3_1

2. CDPREDUCT-RXN
   CDP + a reduced thioredoxin => dCDP + an oxidized thioredoxin + H2O  (cytosol)
   Genes: (H_akashiwo_Contig19_37_1) or (H_akashiwo_Contig136_10_1 and H_akashiwo_Contig187_5_1) or (H_akashiwo_Contig2049_2_1) or (H_akashiwo_Contig1741_3_1) or (H_akashiwo_Contig354_9_1 and H_akashiwo_Contig345_12_1 and H_akashiwo_Contig354_7_1 and H_akashiwo_Contig3450_7_1) or (H_akashiwo_Contig1932_3_1) or (H_akashiwo_Contig19_37_1 and H_akashiwo_Contig636_3_1 and H_akashiwo_Contig1741_3_1 and H_akashiwo_Contig2049_2_1) or (H_akashiwo_Contig1104_2_1 and H_akashiwo_Contig97_16_1) or (H_akashiwo_Contig1428_6_1)

3. nucleoside diphosphate kinase (DCDPKIN-RXN)
   ATP + dCDP => ADP + dCTP  (cytosol)
   Genes: (H_akashiwo_Contig6_66_1) or (H_akashiwo_Contig1741_3_1) or (H_akashiwo_Contig162_14_1) or (H_akashiwo_Contig349_19_1) or (H_akashiwo_Contig1545_3_1) or (H_akashiwo_Contig751_1_1) or (H_akashiwo_Contig19_37_1) or (H_akashiwo_Contig1835_4_1) or (H_akashiwo_Contig433_1_1) or (H_akashiwo_Contig2049_2_1) or (H_akashiwo_Contig350_5_1 and H_akashiwo_Contig2113_2_1) or (H_akashiwo_Contig1796_13_1 and H_akashiwo_Contig693_1_1) or (H_akashiwo_Contig19_37_1 and H_akashiwo_Contig636_3_1 and H_akashiwo_Contig1741_3_1 and H_akashiwo_Contig2049_2_1) or (H_akashiwo_Contig1906_1_1) or (H_akashiwo_Contig364_20_1) or (H_akashiwo_Contig43_46_1) or (H_akashiwo_Contig1283_2_1 and H_akashiwo_Contig673_2_1 and H_akashiwo_Contig69_17_1 and H_akashiwo_Contig441_7_1) or (H_akashiwo_Contig886_5_1 and H_akashiwo_Contig556_12_1) or (H_akashiwo_Contig1428_6_1)

4. nucleoside-diphosphatase (RXN-14187)
   dCDP + H2O => dCMP + phosphate + H+  (cytosol)
   Genes: (H_akashiwo_Contig1887_1_1 and H_akashiwo_Contig3_106_1) or (H_akashiwo_Contig1148_12_1) or (H_akashiwo_Contig63_49_1)

5. dCMP aminohydrolase (DCMP-DEAMINASE-RXN)
   H+ + dCMP + H2O => ammonium + dUMP  (cytosol)
   Genes: (H_akashiwo_Contig47_6_4) or (H_akashiwo_Contig133_27_1) or (H_akashiwo_Contig349_1_1 and H_akashiwo_Contig1544_2_1) or (H_akashiwo_Contig349_1_1)

6. 5,10-Methylenetetrahydrofolate:dUMP C-methyltransferase (THYMIDYLATESYN-RXN)
   a 5,10-methylenetetrahydrofolate + dUMP => dTMP + a 7,8-dihydrofolate  (cytosol)
   Genes: (H_akashiwo_Contig1234_7_1 and H_akashiwo_Contig1093_4_1) or (H_akashiwo_Contig98_1_1) or (H_akashiwo_Contig1021_1_1) or (H_akashiwo_Contig916_5_1)

7. ATP:dTMP phosphotransferase (DTMPKI-RXN)
   ATP + dTMP => ADP + dTDP  (cytosol)
   Genes: H_akashiwo_Contig17_71_1

8. nucleoside diphosphate kinase (DTDPKIN-RXN)
   ATP + dTDP => dTTP + ADP  (cytosol)
   Genes: (H_akashiwo_Contig162_14_1) or (H_akashiwo_Contig6_66_1) or (H_akashiwo_Contig433_1_1) or (H_akashiwo_Contig349_19_1) or (H_akashiwo_Contig19_37_1) or (H_akashiwo_Contig1741_3_1) or (H_akashiwo_Contig2049_2_1) or (H_akashiwo_Contig1545_3_1) or (H_akashiwo_Contig1835_4_1) or (H_akashiwo_Contig751_1_1) or (H_akashiwo_Contig1906_1_1) or (H_akashiwo_Contig19_37_1 and H_akashiwo_Contig636_3_1 and H_akashiwo_Contig1741_3_1 and H_akashiwo_Contig2049_2_1) or (H_akashiwo_Contig886_5_1 and H_akashiwo_Contig556_12_1) or (H_akashiwo_Contig350_5_1 and H_akashiwo_Contig2113_2_1) or (H_akashiwo_Contig1796_13_1 and H_akashiwo_Contig693_1_1) or (H_akashiwo_Contig1283_2_1 and H_akashiwo_Contig673_2_1 and H_akashiwo_Contig69_17_1 and H_akashiwo_Contig441_7_1) or (H_akashiwo_Contig364_20_1) or (H_akashiwo_Contig43_46_1) or (H_akashiwo_Contig1428_6_1)